Protein biosynthesis > ribosome biogenesis > small ribosomal subunit (SSU) > SSU proteome
Salvia bowleyana, MapMan bin assignment (PLAZA 5.0)

Identifier: 17.1.3.1
Parent bin: Protein biosynthesis > ribosome biogenesis > small ribosomal subunit (SSU)
Child terms with annotated genes: Protein biosynthesis > ribosome biogenesis > small ribosomal subunit (SSU) > SSU proteome > component RPSa (3); Protein biosynthesis > ribosome biogenesis > small ribosomal subunit (SSU) > SSU proteome > component RPS9 (5); Protein biosynthesis > ribosome biogenesis > small ribosomal subunit (SSU) > SSU proteome > component RPS10 (3); Protein biosynthesis > ribosome biogenesis > small ribosomal subunit (SSU) > SSU proteome > component RPS11 (2); Protein biosynthesis > ribosome biogenesis > small ribosomal subunit (SSU) > SSU proteome > component RPS12 (2); Protein biosynthesis > ribosome biogenesis > small ribosomal subunit (SSU) > SSU proteome > component RPS13 (5); Protein biosynthesis > ribosome biogenesis > small ribosomal subunit (SSU) > SSU proteome > component RPS14 (3); Protein biosynthesis > ribosome biogenesis > small ribosomal subunit (SSU) > SSU proteome > component RPS15 (1); Protein biosynthesis > ribosome biogenesis > small ribosomal subunit (SSU) > SSU proteome > component RPS15a (7); Protein biosynthesis > ribosome biogenesis > small ribosomal subunit (SSU) > SSU proteome > component RPS16 (2); Protein biosynthesis > ribosome biogenesis > small ribosomal subunit (SSU) > SSU proteome > component RPS17 (1); Protein biosynthesis > ribosome biogenesis > small ribosomal subunit (SSU) > SSU proteome > component RPS2 (3); Protein biosynthesis > ribosome biogenesis > small ribosomal subunit (SSU) > SSU proteome > component RPS18 (4); Protein biosynthesis > ribosome biogenesis > small ribosomal subunit (SSU) > SSU proteome > component RPS19 (6); Protein biosynthesis > ribosome biogenesis > small ribosomal subunit (SSU) > SSU proteome > component RPS20 (3); Protein biosynthesis > ribosome biogenesis > small ribosomal subunit (SSU) > SSU proteome > component RPS21 (3); Protein biosynthesis > ribosome biogenesis > small ribosomal subunit (SSU) > SSU proteome > component RPS23 (5); Protein biosynthesis > ribosome biogenesis > small ribosomal subunit (SSU) > SSU proteome > component RPS24 (2); Protein biosynthesis > ribosome biogenesis > small ribosomal subunit (SSU) > SSU proteome > component RPS25 (2); Protein biosynthesis > ribosome biogenesis > small ribosomal subunit (SSU) > SSU proteome > component RPS26 (3); Protein biosynthesis > ribosome biogenesis > small ribosomal subunit (SSU) > SSU proteome > component RPS27 (8); Protein biosynthesis > ribosome biogenesis > small ribosomal subunit (SSU) > SSU proteome > component RPS3 (6); Protein biosynthesis > ribosome biogenesis > small ribosomal subunit (SSU) > SSU proteome > component RPS28 (3); Protein biosynthesis > ribosome biogenesis > small ribosomal subunit (SSU) > SSU proteome > component RPS29 (4); Protein biosynthesis > ribosome biogenesis > small ribosomal subunit (SSU) > SSU proteome > associated component RACK1 (1); Protein biosynthesis > ribosome biogenesis > small ribosomal subunit (SSU) > SSU proteome > component RPS3a (4); Protein biosynthesis > ribosome biogenesis > small ribosomal subunit (SSU) > SSU proteome > component RPS4 (1); Protein biosynthesis > ribosome biogenesis > small ribosomal subunit (SSU) > SSU proteome > component RPS5 (2); Protein biosynthesis > ribosome biogenesis > small ribosomal subunit (SSU) > SSU proteome > component RPS6 (2); Protein biosynthesis > ribosome biogenesis > small ribosomal subunit (SSU) > SSU proteome > component RPS7 (2); Protein biosynthesis > ribosome biogenesis > small ribosomal subunit (SSU) > SSU proteome > component RPS8 (1)

Protein biosynthesis > ribosome biogenesis > small ribosomal subunit (SSU) > SSU proteome > component RPSa (3):
SalBow2G3608, SalBow2G0996, SalBow1G0762

Protein biosynthesis > ribosome biogenesis > small ribosomal subunit (SSU) > SSU proteome > component RPS9 (5):
SalBow2G2489, SalBow2G2634, SalBow8G4344, SalBow2G0195, SalBow1G4417

Protein biosynthesis > ribosome biogenesis > small ribosomal subunit (SSU) > SSU proteome > component RPS10 (3):
SalBow2G1835 SalBow2G2528 SalBow2G3464

Protein biosynthesis > ribosome biogenesis > small ribosomal subunit (SSU) > SSU proteome > component RPS11 (2):
- SalBow4G2704
- SalBow3G3068

Protein biosynthesis > ribosome biogenesis > small ribosomal subunit (SSU) > SSU proteome > component RPS12 (2):
- SalBow7G3702
- SalBow3G0153

Protein biosynthesis > ribosome biogenesis > small ribosomal subunit (SSU) > SSU proteome > component RPS13 (5):
SalBow5G0128, SalBow4G3349, SalBow4G1211, SalBow4G2549, SalBow5G1326

Protein biosynthesis > ribosome biogenesis > small ribosomal subunit (SSU) > SSU proteome > component RPS14 (3):
SalBow3G2323, SalBow3G4487, SalBow6G5610

Protein biosynthesis > ribosome biogenesis > small ribosomal subunit (SSU) > SSU proteome > component RPS15 (1):
SalBow2G0782

Protein biosynthesis > ribosome biogenesis > small ribosomal subunit (SSU) > SSU proteome > component RPS15a (7):
- SalBow1G6600
- SalBow2G1040
- SalBow2G1296
- SalBow3G0498
- SalBow3G0985
- SalBow3G2458
- SalBow3G2612

Protein biosynthesis > ribosome biogenesis > small ribosomal subunit (SSU) > SSU proteome > component RPS16 (2):
- SalBow5G2680
- SalBow6G1472

Protein biosynthesis > ribosome biogenesis > small ribosomal subunit (SSU) > SSU proteome > component RPS17 (1):
SalBow5G1157

Protein biosynthesis > ribosome biogenesis > small ribosomal subunit (SSU) > SSU proteome > component RPS2 (3):
SalBow1G7950, SalBow6G2346, SalBow6G0105

Protein biosynthesis > ribosome biogenesis > small ribosomal subunit (SSU) > SSU proteome > component RPS18 (4):
- SalBow4G2742
- SalBow4G2811
- SalBow4G2870
- SalBow6G2380

Protein biosynthesis > ribosome biogenesis > small ribosomal subunit (SSU) > SSU proteome > component RPS19 (6):
SalBow1G6236 SalBow8G5150 SalBow2G1808 SalBow2G2644 SalBow2G3391 SalBow8G3459

Protein biosynthesis > ribosome biogenesis > small ribosomal subunit (SSU) > SSU proteome > component RPS20 (3):
- SalBow2G3619
- SalBow4G2922
- SalBow5G5143

Protein biosynthesis > ribosome biogenesis > small ribosomal subunit (SSU) > SSU proteome > component RPS21 (3):
- SalBow2G2414
- SalBow6G1698
- SalBow7G1572

Protein biosynthesis > ribosome biogenesis > small ribosomal subunit (SSU) > SSU proteome > component RPS23 (5):
SalBow3G2869, SalBow3G0265, SalBow8G5251, SalBow4G3192, SalBow3G0176

Protein biosynthesis > ribosome biogenesis > small ribosomal subunit (SSU) > SSU proteome > component RPS24 (2):
- SalBow6G0321
- SalBow2G2863

Protein biosynthesis > ribosome biogenesis > small ribosomal subunit (SSU) > SSU proteome > component RPS25 (2):
SalBow3G0083, SalBow6G6655

Protein biosynthesis > ribosome biogenesis > small ribosomal subunit (SSU) > SSU proteome > component RPS26 (3):
SalBow2G2130 SalBow5G3585 SalBow1G4972

Protein biosynthesis > ribosome biogenesis > small ribosomal subunit (SSU) > SSU proteome > component RPS27 (8):
- SalBow2G1468
- SalBow3G1380
- SalBow3G2800
- SalBow3G4439
- SalBow3G4536
- SalBow4G1412
- SalBow7G3555
- SalBow7G3650

Protein biosynthesis > ribosome biogenesis > small ribosomal subunit (SSU) > SSU proteome > component RPS3 (6):
SalBow1G1002, SalBow1G1749, SalBow1G7310, SalBow4G2055, SalBow6G3673, SalBow6G5725

Protein biosynthesis > ribosome biogenesis > small ribosomal subunit (SSU) > SSU proteome > component RPS28 (3):
- SalBow7G0029
- SalBow7G3211
- SalBow8G0687

Protein biosynthesis > ribosome biogenesis > small ribosomal subunit (SSU) > SSU proteome > component RPS29 (4):
SalBow1G7312, SalBow6G1867, SalBow7G4819, SalBow8G2279

Protein biosynthesis > ribosome biogenesis > small ribosomal subunit (SSU) > SSU proteome > associated component RACK1 (1):
- SalBow1G6621

Protein biosynthesis > ribosome biogenesis > small ribosomal subunit (SSU) > SSU proteome > component RPS3a (4):
- SalBow1G4691
- SalBow3G4210
- SalBow1G0007
- SalBow3G3289

Protein biosynthesis > ribosome biogenesis > small ribosomal subunit (SSU) > SSU proteome > component RPS4 (1):
SalBow2G1483

Protein biosynthesis > ribosome biogenesis > small ribosomal subunit (SSU) > SSU proteome > component RPS5 (2):
SalBow1G0085 SalBow6G0950

Protein biosynthesis > ribosome biogenesis > small ribosomal subunit (SSU) > SSU proteome > component RPS6 (2):
SalBow5G0798, SalBow5G1560

Protein biosynthesis > ribosome biogenesis > small ribosomal subunit (SSU) > SSU proteome > component RPS7 (2):
- SalBow3G4156
- SalBow5G0204

Protein biosynthesis > ribosome biogenesis > small ribosomal subunit (SSU) > SSU proteome > component RPS8 (1):
- SalBow8G0436
